XMP biosynthesis via de novo pathway in Allobranchiibius huperziae

Class: Purine metabolism. Proteins placed by automatic annotation (unreviewed entries).

Sub-pathway: XMP from IMP
Step 1 of 1: IMP dehydrogenase (EC 1.1.1.205). Genes: guaB (HNR15_000731, A0A853D9Y3)
  IMP + NAD(+) + H2O = XMP + NADH + H(+) [RHEA:11708]
